# Amino acid metabolism > biosynthesis > pyruvate family > pyruvate-derived amino acids > ketol-acid reductoisomerase

Organism: Solanum lycopersicum
Source: MapMan bin assignment (PLAZA 5.0)

Genes assigned to this bin (2):
- LOC101257242 (ketol-acid reductoisomerase, chloroplastic-like)
- LOC101261134 (ketol-acid reductoisomerase, chloroplastic)

Identifier: 4.1.3.2.2
Parent bin: Amino acid metabolism > biosynthesis > pyruvate family > pyruvate-derived amino acids
